EMBL GEMs Lactobacillus coryniformis subsp coryniformis KCTC 3167 DSM 20001: Murein Recycling
Organism: Lactobacillus coryniformis subsp coryniformis KCTC 3167 DSM 20001
4 reactions.
The model file names no subsystems; reactions are grouped by the subsystem or pathway that their identifiers have in BiGG, VMH, KEGG or MetaCyc, so a group may be only a fragment of its pathway.

1. Murein D,D-endopeptidase (murein4px4p) (periplasm) (MDDEP1pp)
   H2O + Two disacharide linked murein units, tetrapeptide corsslinked tetrapeptide (A2pm->D-ala) (middle of chain) => Two linked disacharide tetrapeptide murein units (uncrosslinked, middle of chain)  (periplasm)

2. Murein lytic transglycosylase (murein4p3p) (periplasm) (MLTGY2pp)
   Two linked disacharide tetrapeptide and tripeptide murein units (uncrosslinked, middle of chain) => N-Acetyl-D-glucosamine(anhydrous)N-Acetylmuramyl-tripeptide + N-Acetyl-D-glucosamine(anhydrous)N-Acetylmuramyl-tetrapeptide  (periplasm)

3. N-Acetyl-D-glucosamine(anhydrous)N-Acetylmuramyl-tripeptide amidase (periplasm) (AGM3PApp)
   N-Acetyl-D-glucosamine(anhydrous)N-Acetylmuramyl-tripeptide + H2O => L-alanine-D-glutamate-meso-2,6-diaminoheptanedioate + N-Acetyl-D-glucosamine(anhydrous)N-Acetylmuramic acid  (periplasm)

4. N-Acetyl-D-glucosamine(anhydrous)N-Acetylmuramyl-tetrapeptide amidase (periplasm) (AGM4PApp)
   N-Acetyl-D-glucosamine(anhydrous)N-Acetylmuramyl-tetrapeptide + H2O => L-alanine-D-glutamate-meso-2,6-diaminoheptanedioate-D-alanine + N-Acetyl-D-glucosamine(anhydrous)N-Acetylmuramic acid  (periplasm)